Glyma.05G137100 targets (part 5 of 6)
Glycine max, PlantRegMap

Method: promoter scan with the factor's binding motif, no further support

Genes with the motif in their promoter, continued:
Glyma.13G357700 Glyma.13G358100 Glyma.13G358300 Glyma.13G358600 Glyma.13G359200 Glyma.13G360000 Glyma.13G360400 Glyma.13G360600 Glyma.13G360900 Glyma.13G361000 Glyma.13G362600 Glyma.13G362800 Glyma.13G365100 Glyma.13G365200 Glyma.13G365300 Glyma.13G365500 Glyma.13G366500 Glyma.13G366600 Glyma.13G367800 Glyma.13G367900 Glyma.13G368100 Glyma.13G368300 Glyma.13G368500 Glyma.13G368800 Glyma.13G369100
Glyma.13G369300 Glyma.13G370100 Glyma.13G371500 Glyma.13G371600 Glyma.13G372000 Glyma.13G372400 Glyma.13G372500 Glyma.13G372900 Glyma.14G000700 Glyma.14G001500 Glyma.14G001700 Glyma.14G001800 Glyma.14G001900 Glyma.14G002300 Glyma.14G002700 Glyma.14G003400 Glyma.14G006300 Glyma.14G006800 Glyma.14G007000 Glyma.14G007600 Glyma.14G008400 Glyma.14G009000 Glyma.14G009400 Glyma.14G009700 Glyma.14G010100
Glyma.14G010600 Glyma.14G011100 Glyma.14G011800 Glyma.14G012500 Glyma.14G012800 Glyma.14G013600 Glyma.14G014200 Glyma.14G014700 Glyma.14G014900 Glyma.14G015300 Glyma.14G016700 Glyma.14G016800 Glyma.14G018800 Glyma.14G019300 Glyma.14G019600 Glyma.14G019700 Glyma.14G019900 Glyma.14G020100 Glyma.14G020800 Glyma.14G021200 Glyma.14G021300 Glyma.14G021700 Glyma.14G021800 Glyma.14G022800 Glyma.14G022900
Glyma.14G023100 Glyma.14G023200 Glyma.14G023400 Glyma.14G023600 Glyma.14G023700 Glyma.14G023800 Glyma.14G023900 Glyma.14G024000 Glyma.14G025400 Glyma.14G026000 Glyma.14G026200 Glyma.14G026600 Glyma.14G026800 Glyma.14G027200 Glyma.14G027400 Glyma.14G027800 Glyma.14G028200 Glyma.14G028400 Glyma.14G028600 Glyma.14G028700 Glyma.14G028800 Glyma.14G028900 Glyma.14G029100 Glyma.14G029200 Glyma.14G029300
Glyma.14G030800 Glyma.14G030900 Glyma.14G031300 Glyma.14G031800 Glyma.14G032000 Glyma.14G033200 Glyma.14G033300 Glyma.14G033500 Glyma.14G033600 Glyma.14G034200 Glyma.14G034700 Glyma.14G034800 Glyma.14G035000 Glyma.14G035800 Glyma.14G035900 Glyma.14G036200 Glyma.14G036300 Glyma.14G036900 Glyma.14G037100 Glyma.14G037200 Glyma.14G037800 Glyma.14G038200 Glyma.14G038900 Glyma.14G039600 Glyma.14G040100
Glyma.14G040300 Glyma.14G040700 Glyma.14G042100 Glyma.14G042300 Glyma.14G042900 Glyma.14G043200 Glyma.14G044200 Glyma.14G044300 Glyma.14G045400 Glyma.14G046400 Glyma.14G046600 Glyma.14G046900 Glyma.14G047000 Glyma.14G048800 Glyma.14G048900 Glyma.14G049600 Glyma.14G050600 Glyma.14G051300 Glyma.14G051800 Glyma.14G051900 Glyma.14G052000 Glyma.14G052500 Glyma.14G052600 Glyma.14G053100 Glyma.14G053200
Glyma.14G054000 Glyma.14G054500 Glyma.14G054700 Glyma.14G055000 Glyma.14G055600 Glyma.14G055700 Glyma.14G056700 Glyma.14G057200 Glyma.14G057300 Glyma.14G057700 Glyma.14G057900 Glyma.14G058100 Glyma.14G058200 Glyma.14G058700 Glyma.14G058800 Glyma.14G059300 Glyma.14G059600 Glyma.14G059800 Glyma.14G059900 Glyma.14G062800 Glyma.14G063400 Glyma.14G063500 Glyma.14G063900 Glyma.14G064000 Glyma.14G064200
Glyma.14G064400 Glyma.14G064800 Glyma.14G065200 Glyma.14G065900 Glyma.14G066000 Glyma.14G066400 Glyma.14G067200 Glyma.14G067400 Glyma.14G067500 Glyma.14G068600 Glyma.14G068700 Glyma.14G068900 Glyma.14G069100 Glyma.14G069400 Glyma.14G069800 Glyma.14G071100 Glyma.14G071300 Glyma.14G071400 Glyma.14G071500 Glyma.14G071700 Glyma.14G072000 Glyma.14G072400 Glyma.14G072500 Glyma.14G073000 Glyma.14G073100
Glyma.14G074200 Glyma.14G074300 Glyma.14G075300 Glyma.14G075500 Glyma.14G076000 Glyma.14G076100 Glyma.14G077200 Glyma.14G077800 Glyma.14G077900 Glyma.14G078000 Glyma.14G078900 Glyma.14G079300 Glyma.14G080100 Glyma.14G080700 Glyma.14G080800 Glyma.14G081200 Glyma.14G081500 Glyma.14G081700 Glyma.14G082100 Glyma.14G082300 Glyma.14G082600 Glyma.14G082800 Glyma.14G083500 Glyma.14G083700 Glyma.14G084900
Glyma.14G085100 Glyma.14G085200 Glyma.14G085300 Glyma.14G085800 Glyma.14G086000 Glyma.14G086200 Glyma.14G086500 Glyma.14G086900 Glyma.14G087000 Glyma.14G087300 Glyma.14G087700 Glyma.14G088300 Glyma.14G090000 Glyma.14G090500 Glyma.14G090900 Glyma.14G092300 Glyma.14G092500 Glyma.14G092800 Glyma.14G093600 Glyma.14G093900 Glyma.14G094200 Glyma.14G094400 Glyma.14G095000 Glyma.14G095200 Glyma.14G095900
Glyma.14G096000 Glyma.14G096100 Glyma.14G096900 Glyma.14G097000 Glyma.14G097100 Glyma.14G098200 Glyma.14G098400 Glyma.14G098700 Glyma.14G099400 Glyma.14G099700 Glyma.14G099800 Glyma.14G100500 Glyma.14G101700 Glyma.14G101800 Glyma.14G101900 Glyma.14G102500 Glyma.14G102600 Glyma.14G103100 Glyma.14G103600 Glyma.14G104800 Glyma.14G105300 Glyma.14G105700 Glyma.14G106700 Glyma.14G107600 Glyma.14G108300
Glyma.14G109000 Glyma.14G109600 Glyma.14G110100 Glyma.14G110600 Glyma.14G110900 Glyma.14G111000 Glyma.14G111600 Glyma.14G111900 Glyma.14G112500 Glyma.14G112600 Glyma.14G112800 Glyma.14G113400 Glyma.14G114100 Glyma.14G116200 Glyma.14G116700 Glyma.14G117700 Glyma.14G117900 Glyma.14G119800 Glyma.14G120600 Glyma.14G120700 Glyma.14G120900 Glyma.14G121300 Glyma.14G122900 Glyma.14G123900 Glyma.14G124000
Glyma.14G124200 Glyma.14G125000 Glyma.14G125900 Glyma.14G126000 Glyma.14G126100 Glyma.14G126500 Glyma.14G126700 Glyma.14G127600 Glyma.14G128200 Glyma.14G128400 Glyma.14G129800 Glyma.14G130100 Glyma.14G131100 Glyma.14G131700 Glyma.14G133000 Glyma.14G133100 Glyma.14G133900 Glyma.14G134100 Glyma.14G134500 Glyma.14G135000 Glyma.14G135400 Glyma.14G137200 Glyma.14G138500 Glyma.14G138700 Glyma.14G138800
Glyma.14G139000 Glyma.14G139700 Glyma.14G140300 Glyma.14G140700 Glyma.14G140900 Glyma.14G141300 Glyma.14G142000 Glyma.14G142100 Glyma.14G142600 Glyma.14G143300 Glyma.14G143500 Glyma.14G144600 Glyma.14G144700 Glyma.14G146900 Glyma.14G147000 Glyma.14G147700 Glyma.14G148100 Glyma.14G149000 Glyma.14G149100 Glyma.14G149700 Glyma.14G150800 Glyma.14G152400 Glyma.14G152500 Glyma.14G152700 Glyma.14G153500
Glyma.14G153900 Glyma.14G154200 Glyma.14G154400 Glyma.14G155400 Glyma.14G156300 Glyma.14G157000 Glyma.14G157700 Glyma.14G158000 Glyma.14G158100 Glyma.14G158800 Glyma.14G159000 Glyma.14G159600 Glyma.14G159900 Glyma.14G160100 Glyma.14G160500 Glyma.14G161000 Glyma.14G161400 Glyma.14G161600 Glyma.14G161700 Glyma.14G162300 Glyma.14G162400 Glyma.14G162500 Glyma.14G162800 Glyma.14G163000 Glyma.14G163500
Glyma.14G163800 Glyma.14G164000 Glyma.14G164200 Glyma.14G164600 Glyma.14G164700 Glyma.14G166500 Glyma.14G168500 Glyma.14G168700 Glyma.14G169000 Glyma.14G169900 Glyma.14G170300 Glyma.14G170500 Glyma.14G170600 Glyma.14G170700 Glyma.14G170900 Glyma.14G172100 Glyma.14G172600 Glyma.14G173100 Glyma.14G173600 Glyma.14G175300 Glyma.14G175700 Glyma.14G176100 Glyma.14G176400 Glyma.14G176700 Glyma.14G177600
Glyma.14G178100 Glyma.14G179000 Glyma.14G179100 Glyma.14G179500 Glyma.14G180000 Glyma.14G181000 Glyma.14G181100 Glyma.14G181400 Glyma.14G182100 Glyma.14G182900 Glyma.14G183400 Glyma.14G184600 Glyma.14G184700 Glyma.14G184900 Glyma.14G185100 Glyma.14G185200 Glyma.14G185700 Glyma.14G185800 Glyma.14G186000 Glyma.14G186100 Glyma.14G186800 Glyma.14G187200 Glyma.14G187400 Glyma.14G187600 Glyma.14G188100
Glyma.14G188200 Glyma.14G189000 Glyma.14G189200 Glyma.14G189900 Glyma.14G190800 Glyma.14G191200 Glyma.14G192100 Glyma.14G192700 Glyma.14G192800 Glyma.14G193300 Glyma.14G193500 Glyma.14G193800 Glyma.14G193900 Glyma.14G194200 Glyma.14G194500 Glyma.14G195200 Glyma.14G195300 Glyma.14G195900 Glyma.14G196000 Glyma.14G196900 Glyma.14G197000 Glyma.14G197300 Glyma.14G197500 Glyma.14G197700 Glyma.14G197800
Glyma.14G198000 Glyma.14G199000 Glyma.14G199500 Glyma.14G199700 Glyma.14G200200 Glyma.14G200400 Glyma.14G202300 Glyma.14G202600 Glyma.14G202700 Glyma.14G203900 Glyma.14G204700 Glyma.14G205100 Glyma.14G207300 Glyma.14G207400 Glyma.14G207600 Glyma.14G207900 Glyma.14G208000 Glyma.14G210000 Glyma.14G210200 Glyma.14G210600 Glyma.14G210700 Glyma.14G211800 Glyma.14G212000 Glyma.14G212100 Glyma.14G212300
Glyma.14G212500 Glyma.14G213200 Glyma.14G213300 Glyma.14G213400 Glyma.14G213900 Glyma.14G214500 Glyma.14G215700 Glyma.14G216100 Glyma.14G216200 Glyma.14G216800 Glyma.14G217000 Glyma.14G217900 Glyma.14G218400 Glyma.14G218900 Glyma.14G219300 Glyma.14G219400 Glyma.14G219600 Glyma.14G219800 Glyma.14G221100 Glyma.14G221300 Glyma.14G221900 Glyma.14G222300 Glyma.14G222500 Glyma.14G223000 Glyma.14G223900
Glyma.14G224000 Glyma.14G224500 Glyma.15G000100 Glyma.15G000300 Glyma.15G001400 Glyma.15G001700 Glyma.15G002500 Glyma.15G002900 Glyma.15G003300 Glyma.15G003400 Glyma.15G003700 Glyma.15G004100 Glyma.15G004300 Glyma.15G005100 Glyma.15G005300 Glyma.15G005600 Glyma.15G006100 Glyma.15G007700 Glyma.15G007900 Glyma.15G008100 Glyma.15G008500 Glyma.15G008600 Glyma.15G009500 Glyma.15G010300 Glyma.15G010500
Glyma.15G011100 Glyma.15G012100 Glyma.15G013100 Glyma.15G013400 Glyma.15G015100 Glyma.15G015400 Glyma.15G015800 Glyma.15G017100 Glyma.15G017900 Glyma.15G018900 Glyma.15G019300 Glyma.15G019500 Glyma.15G019600 Glyma.15G020000 Glyma.15G020300 Glyma.15G020500 Glyma.15G020700 Glyma.15G021300 Glyma.15G022600 Glyma.15G023600 Glyma.15G026000 Glyma.15G027400 Glyma.15G027700 Glyma.15G027800 Glyma.15G027900
Glyma.15G028800 Glyma.15G029500 Glyma.15G029700 Glyma.15G030000 Glyma.15G030700 Glyma.15G030800 Glyma.15G030900 Glyma.15G031000 Glyma.15G031100 Glyma.15G031400 Glyma.15G031600 Glyma.15G031800 Glyma.15G032200 Glyma.15G032700 Glyma.15G033300 Glyma.15G033600 Glyma.15G034500 Glyma.15G034800 Glyma.15G034900 Glyma.15G035300 Glyma.15G035400 Glyma.15G035600 Glyma.15G035900 Glyma.15G036600 Glyma.15G037200
Glyma.15G037900 Glyma.15G038000 Glyma.15G039900 Glyma.15G040000 Glyma.15G040200 Glyma.15G040300 Glyma.15G041300 Glyma.15G041600 Glyma.15G041800 Glyma.15G042600 Glyma.15G043300 Glyma.15G043800 Glyma.15G044100 Glyma.15G044400 Glyma.15G044900 Glyma.15G045200 Glyma.15G045400 Glyma.15G045900 Glyma.15G046100 Glyma.15G046200 Glyma.15G046700 Glyma.15G046800 Glyma.15G046900 Glyma.15G047200 Glyma.15G047300
Glyma.15G047400 Glyma.15G047600 Glyma.15G048300 Glyma.15G048500 Glyma.15G049000 Glyma.15G049300 Glyma.15G049400 Glyma.15G049700 Glyma.15G050100 Glyma.15G050600 Glyma.15G050800 Glyma.15G050900 Glyma.15G051800 Glyma.15G052200 Glyma.15G052400 Glyma.15G052600 Glyma.15G053100 Glyma.15G053200 Glyma.15G053300 Glyma.15G053700 Glyma.15G054200 Glyma.15G054400 Glyma.15G054500 Glyma.15G056800 Glyma.15G056900
Glyma.15G057800 Glyma.15G057900 Glyma.15G058000 Glyma.15G058100 Glyma.15G058600 Glyma.15G058700 Glyma.15G059800 Glyma.15G060200 Glyma.15G061200 Glyma.15G061500 Glyma.15G061600 Glyma.15G062000 Glyma.15G062500 Glyma.15G062700 Glyma.15G064300 Glyma.15G064500 Glyma.15G064600 Glyma.15G064900 Glyma.15G065100 Glyma.15G065400 Glyma.15G065800 Glyma.15G067200 Glyma.15G067300 Glyma.15G067400 Glyma.15G068800
Glyma.15G068900 Glyma.15G069300 Glyma.15G069500 Glyma.15G070200 Glyma.15G070700 Glyma.15G071300 Glyma.15G071900 Glyma.15G072000 Glyma.15G072300 Glyma.15G072700 Glyma.15G074100 Glyma.15G075200 Glyma.15G075300 Glyma.15G075600 Glyma.15G075900 Glyma.15G076000 Glyma.15G076100 Glyma.15G076200 Glyma.15G077100 Glyma.15G077400 Glyma.15G077500 Glyma.15G078700 Glyma.15G078800 Glyma.15G080200 Glyma.15G081800
Glyma.15G082000 Glyma.15G082300 Glyma.15G082400 Glyma.15G082500 Glyma.15G082800 Glyma.15G083000 Glyma.15G083300 Glyma.15G083600 Glyma.15G083700 Glyma.15G083800 Glyma.15G083900 Glyma.15G084100 Glyma.15G084400 Glyma.15G085300 Glyma.15G085800 Glyma.15G085900 Glyma.15G086800 Glyma.15G087100 Glyma.15G087300 Glyma.15G087400 Glyma.15G087500 Glyma.15G087700 Glyma.15G087800 Glyma.15G088100 Glyma.15G089800
Glyma.15G090000 Glyma.15G091200 Glyma.15G091400 Glyma.15G092600 Glyma.15G093500 Glyma.15G093600 Glyma.15G094300 Glyma.15G094700 Glyma.15G095100 Glyma.15G095200 Glyma.15G095500 Glyma.15G096200 Glyma.15G096600 Glyma.15G096700 Glyma.15G097300 Glyma.15G097700 Glyma.15G098200 Glyma.15G099300 Glyma.15G100100 Glyma.15G100300 Glyma.15G100700 Glyma.15G101000 Glyma.15G101700 Glyma.15G102200 Glyma.15G102400
Glyma.15G102700 Glyma.15G102900 Glyma.15G103000 Glyma.15G103300 Glyma.15G104400 Glyma.15G104500 Glyma.15G105400 Glyma.15G106700 Glyma.15G107000 Glyma.15G109400 Glyma.15G110100 Glyma.15G110700 Glyma.15G111400 Glyma.15G111800 Glyma.15G112700 Glyma.15G113500 Glyma.15G114000 Glyma.15G114600 Glyma.15G114700 Glyma.15G115100 Glyma.15G115700 Glyma.15G116100 Glyma.15G116500 Glyma.15G117200 Glyma.15G117900
Glyma.15G118000 Glyma.15G118100 Glyma.15G118200 Glyma.15G118300 Glyma.15G118700 Glyma.15G119900 Glyma.15G120200 Glyma.15G121000 Glyma.15G121800 Glyma.15G121900 Glyma.15G122300 Glyma.15G122600 Glyma.15G122700 Glyma.15G123000 Glyma.15G123100 Glyma.15G124400 Glyma.15G124700 Glyma.15G125200 Glyma.15G125900 Glyma.15G126000 Glyma.15G126200 Glyma.15G126500 Glyma.15G126600 Glyma.15G126700 Glyma.15G127200
Glyma.15G127300 Glyma.15G127600 Glyma.15G128200 Glyma.15G128400 Glyma.15G128600 Glyma.15G128700 Glyma.15G129200 Glyma.15G129400 Glyma.15G129500 Glyma.15G130100 Glyma.15G130600 Glyma.15G130700 Glyma.15G130800 Glyma.15G131100 Glyma.15G131600 Glyma.15G131700 Glyma.15G132400 Glyma.15G134200 Glyma.15G134400 Glyma.15G134500 Glyma.15G135000 Glyma.15G135800 Glyma.15G136000 Glyma.15G136100 Glyma.15G136600
Glyma.15G136700 Glyma.15G138600 Glyma.15G139000 Glyma.15G139500 Glyma.15G142900 Glyma.15G143100 Glyma.15G143300 Glyma.15G143400 Glyma.15G144400 Glyma.15G144700 Glyma.15G145200 Glyma.15G145400 Glyma.15G145600 Glyma.15G146300 Glyma.15G148800 Glyma.15G149000 Glyma.15G149100 Glyma.15G150000 Glyma.15G150200 Glyma.15G151300 Glyma.15G151400 Glyma.15G151500 Glyma.15G152000 Glyma.15G152400 Glyma.15G152900
Glyma.15G154900 Glyma.15G155200 Glyma.15G155300 Glyma.15G155400 Glyma.15G155600 Glyma.15G155900 Glyma.15G156200 Glyma.15G156600 Glyma.15G157400 Glyma.15G157800 Glyma.15G158100 Glyma.15G158700 Glyma.15G159100 Glyma.15G160800 Glyma.15G161200 Glyma.15G161400 Glyma.15G161700 Glyma.15G162100 Glyma.15G163200 Glyma.15G163600 Glyma.15G165500 Glyma.15G166500 Glyma.15G167400 Glyma.15G167600 Glyma.15G168200
Glyma.15G169200 Glyma.15G169300 Glyma.15G170100 Glyma.15G170300 Glyma.15G170500 Glyma.15G170700 Glyma.15G170900 Glyma.15G172200 Glyma.15G172300 Glyma.15G173100 Glyma.15G173300 Glyma.15G173400 Glyma.15G175600 Glyma.15G175700 Glyma.15G175900 Glyma.15G176000 Glyma.15G177200 Glyma.15G178000 Glyma.15G179200 Glyma.15G179600 Glyma.15G179900 Glyma.15G180100 Glyma.15G180300 Glyma.15G181200 Glyma.15G182000
Glyma.15G182100 Glyma.15G182600 Glyma.15G182800 Glyma.15G183100 Glyma.15G183200 Glyma.15G183300 Glyma.15G183900 Glyma.15G184000 Glyma.15G185000 Glyma.15G185200 Glyma.15G186300 Glyma.15G186500 Glyma.15G186700 Glyma.15G187500 Glyma.15G187800 Glyma.15G188100 Glyma.15G189200 Glyma.15G189600 Glyma.15G190300 Glyma.15G190500 Glyma.15G190900 Glyma.15G191500 Glyma.15G191600 Glyma.15G191900 Glyma.15G192300
Glyma.15G192700 Glyma.15G193200 Glyma.15G193400 Glyma.15G193500 Glyma.15G194200 Glyma.15G194500 Glyma.15G194700 Glyma.15G195200 Glyma.15G195400 Glyma.15G196300 Glyma.15G197200 Glyma.15G197700 Glyma.15G198100 Glyma.15G198300 Glyma.15G198600 Glyma.15G198700 Glyma.15G198900 Glyma.15G199100 Glyma.15G199200 Glyma.15G199800 Glyma.15G200800 Glyma.15G201000 Glyma.15G201200 Glyma.15G202000 Glyma.15G202200
Glyma.15G202500 Glyma.15G202900 Glyma.15G203700 Glyma.15G206100 Glyma.15G206200 Glyma.15G207400 Glyma.15G207600 Glyma.15G208000 Glyma.15G208500 Glyma.15G210600 Glyma.15G211100 Glyma.15G211600 Glyma.15G212600 Glyma.15G212800 Glyma.15G212900 Glyma.15G213600 Glyma.15G213900 Glyma.15G214000 Glyma.15G214100 Glyma.15G214200 Glyma.15G215000 Glyma.15G215600 Glyma.15G215900 Glyma.15G216300 Glyma.15G216400
Glyma.15G218400 Glyma.15G218800 Glyma.15G219200 Glyma.15G222400 Glyma.15G223000 Glyma.15G223200 Glyma.15G223500 Glyma.15G223600 Glyma.15G223700 Glyma.15G226300 Glyma.15G227100 Glyma.15G227200 Glyma.15G227700 Glyma.15G227800 Glyma.15G227900 Glyma.15G229500 Glyma.15G230300 Glyma.15G230600 Glyma.15G231700 Glyma.15G234000 Glyma.15G234300 Glyma.15G234500 Glyma.15G234600 Glyma.15G234800 Glyma.15G235400
Glyma.15G236500 Glyma.15G236700 Glyma.15G237600 Glyma.15G237800 Glyma.15G237900 Glyma.15G238100 Glyma.15G238300 Glyma.15G238800 Glyma.15G239600 Glyma.15G240500 Glyma.15G240600 Glyma.15G241000 Glyma.15G241400 Glyma.15G241500 Glyma.15G241700 Glyma.15G241800 Glyma.15G242100 Glyma.15G242500 Glyma.15G243000 Glyma.15G244500 Glyma.15G245000 Glyma.15G245700 Glyma.15G245800 Glyma.15G246700 Glyma.15G246900
Glyma.15G247400 Glyma.15G247500 Glyma.15G248400 Glyma.15G248900 Glyma.15G249100 Glyma.15G251100 Glyma.15G253800 Glyma.15G254000 Glyma.15G254100 Glyma.15G254200 Glyma.15G254300 Glyma.15G254400 Glyma.15G254700 Glyma.15G254900 Glyma.15G255400 Glyma.15G255900 Glyma.15G256200 Glyma.15G256300 Glyma.15G256500 Glyma.15G257200 Glyma.15G257700 Glyma.15G258100 Glyma.15G258500 Glyma.15G258600 Glyma.15G258700
Glyma.15G258800 Glyma.15G259200 Glyma.15G260500 Glyma.15G261000 Glyma.15G261500 Glyma.15G262400 Glyma.15G263300 Glyma.15G264300 Glyma.15G265500 Glyma.15G265800 Glyma.15G266100 Glyma.15G266600 Glyma.15G266800 Glyma.15G266900 Glyma.15G267100 Glyma.15G267400 Glyma.15G268200 Glyma.15G268500 Glyma.15G269000 Glyma.15G269100 Glyma.15G269500 Glyma.15G269800 Glyma.15G269900 Glyma.15G270100 Glyma.15G270500
Glyma.15G271500 Glyma.15G271800 Glyma.15G272300 Glyma.15G272600 Glyma.15G272800 Glyma.15G272900 Glyma.15G273000 Glyma.15G273800 Glyma.15G273900 Glyma.15G275000 Glyma.15G275400 Glyma.15G276000 Glyma.15G276300 Glyma.15G276600 Glyma.15G276800 Glyma.15G276900 Glyma.15G277100 Glyma.16G000300 Glyma.16G000600 Glyma.16G000700 Glyma.16G000800 Glyma.16G000900 Glyma.16G001000 Glyma.16G001100 Glyma.16G001200
Glyma.16G001300 Glyma.16G001400 Glyma.16G001700 Glyma.16G001800 Glyma.16G002000 Glyma.16G002200 Glyma.16G002600 Glyma.16G002900 Glyma.16G003400 Glyma.16G003500 Glyma.16G003900 Glyma.16G004400 Glyma.16G004900 Glyma.16G005200 Glyma.16G005400 Glyma.16G005500 Glyma.16G005600 Glyma.16G006000 Glyma.16G007000 Glyma.16G007200 Glyma.16G007800 Glyma.16G007900 Glyma.16G008300 Glyma.16G008800 Glyma.16G009000
Glyma.16G009200 Glyma.16G009300 Glyma.16G010200 Glyma.16G010800 Glyma.16G011000 Glyma.16G012300 Glyma.16G012900 Glyma.16G013800 Glyma.16G013900 Glyma.16G014800 Glyma.16G015000 Glyma.16G016600 Glyma.16G017200 Glyma.16G017700 Glyma.16G017800 Glyma.16G018100 Glyma.16G018200 Glyma.16G018400 Glyma.16G019200 Glyma.16G019900 Glyma.16G020000 Glyma.16G020100 Glyma.16G020300 Glyma.16G021200 Glyma.16G021600
Glyma.16G022300 Glyma.16G022400 Glyma.16G022600 Glyma.16G022800 Glyma.16G023000 Glyma.16G023300 Glyma.16G023600 Glyma.16G025600 Glyma.16G026900 Glyma.16G027400 Glyma.16G027700 Glyma.16G028200 Glyma.16G028800 Glyma.16G029000 Glyma.16G029400 Glyma.16G029600 Glyma.16G029900 Glyma.16G030300 Glyma.16G031000 Glyma.16G031300 Glyma.16G032000 Glyma.16G032300 Glyma.16G032500 Glyma.16G032900 Glyma.16G033300
Glyma.16G033500 Glyma.16G033700 Glyma.16G034700 Glyma.16G035400 Glyma.16G036200 Glyma.16G037200 Glyma.16G037500 Glyma.16G037600 Glyma.16G037800 Glyma.16G037900 Glyma.16G038000 Glyma.16G038700 Glyma.16G038900 Glyma.16G039500 Glyma.16G039900 Glyma.16G040100 Glyma.16G040500 Glyma.16G040900 Glyma.16G041200 Glyma.16G041600 Glyma.16G042300 Glyma.16G042700 Glyma.16G043200 Glyma.16G043500 Glyma.16G044000
Glyma.16G044800 Glyma.16G044900 Glyma.16G045200 Glyma.16G045800 Glyma.16G046400 Glyma.16G046700 Glyma.16G046800 Glyma.16G047200 Glyma.16G047500 Glyma.16G049000 Glyma.16G049100 Glyma.16G049400 Glyma.16G050000 Glyma.16G050100 Glyma.16G050500 Glyma.16G050800 Glyma.16G051800 Glyma.16G052000 Glyma.16G052500 Glyma.16G052600 Glyma.16G052900 Glyma.16G053000 Glyma.16G053500 Glyma.16G053700 Glyma.16G054100
Glyma.16G054200 Glyma.16G054900 Glyma.16G055400 Glyma.16G055800 Glyma.16G056100 Glyma.16G056300 Glyma.16G056800 Glyma.16G057000 Glyma.16G057300 Glyma.16G057700 Glyma.16G058000 Glyma.16G058100 Glyma.16G058500 Glyma.16G058700 Glyma.16G059400 Glyma.16G060100 Glyma.16G061100 Glyma.16G061600 Glyma.16G062600 Glyma.16G063000 Glyma.16G063100 Glyma.16G063200 Glyma.16G063300 Glyma.16G063400 Glyma.16G066400
Glyma.16G067200 Glyma.16G067900 Glyma.16G068300 Glyma.16G068400 Glyma.16G069100 Glyma.16G069400 Glyma.16G069600 Glyma.16G069800 Glyma.16G070900 Glyma.16G071400 Glyma.16G071600 Glyma.16G071700 Glyma.16G072700 Glyma.16G073000 Glyma.16G073200 Glyma.16G074000 Glyma.16G074100 Glyma.16G074400 Glyma.16G074600 Glyma.16G075700 Glyma.16G076100 Glyma.16G077200 Glyma.16G077700 Glyma.16G077800 Glyma.16G078300
Glyma.16G079000 Glyma.16G079100 Glyma.16G080300 Glyma.16G080700 Glyma.16G081300 Glyma.16G081400 Glyma.16G081700 Glyma.16G081800 Glyma.16G082600 Glyma.16G083500 Glyma.16G083600 Glyma.16G083700 Glyma.16G084000 Glyma.16G084200 Glyma.16G085100 Glyma.16G085400 Glyma.16G085800 Glyma.16G085900 Glyma.16G086400 Glyma.16G086600 Glyma.16G087200 Glyma.16G087500 Glyma.16G087600 Glyma.16G088000 Glyma.16G088100
Glyma.16G088300 Glyma.16G089300 Glyma.16G089600 Glyma.16G091200 Glyma.16G092000 Glyma.16G092300 Glyma.16G093300 Glyma.16G094600 Glyma.16G094800 Glyma.16G094900 Glyma.16G095400 Glyma.16G096500 Glyma.16G097100 Glyma.16G099900 Glyma.16G100300 Glyma.16G100700 Glyma.16G100900 Glyma.16G101200 Glyma.16G101900 Glyma.16G102400 Glyma.16G103600 Glyma.16G104100 Glyma.16G104400 Glyma.16G105300 Glyma.16G105400
Glyma.16G105600 Glyma.16G106100 Glyma.16G106900 Glyma.16G107200 Glyma.16G107700 Glyma.16G108200 Glyma.16G108800 Glyma.16G108900 Glyma.16G109300 Glyma.16G109600 Glyma.16G110600 Glyma.16G111000 Glyma.16G111100 Glyma.16G114400 Glyma.16G115100 Glyma.16G115900 Glyma.16G116400 Glyma.16G117500 Glyma.16G118100 Glyma.16G118500 Glyma.16G118900 Glyma.16G119500 Glyma.16G119700 Glyma.16G119800 Glyma.16G119900
Glyma.16G120200 Glyma.16G121200 Glyma.16G122200 Glyma.16G124000 Glyma.16G124100 Glyma.16G124500 Glyma.16G125200 Glyma.16G127500 Glyma.16G127700 Glyma.16G128100 Glyma.16G128600 Glyma.16G129000 Glyma.16G129900 Glyma.16G131200 Glyma.16G133100 Glyma.16G134200 Glyma.16G134400 Glyma.16G134600 Glyma.16G135700 Glyma.16G136400 Glyma.16G136600 Glyma.16G139400 Glyma.16G140000 Glyma.16G140100 Glyma.16G140300
Glyma.16G140600 Glyma.16G141100 Glyma.16G141900 Glyma.16G142200 Glyma.16G142400 Glyma.16G142600 Glyma.16G142800 Glyma.16G145100 Glyma.16G146000 Glyma.16G146300 Glyma.16G146500 Glyma.16G147200 Glyma.16G147600 Glyma.16G148000 Glyma.16G148100 Glyma.16G148900 Glyma.16G149100 Glyma.16G150600 Glyma.16G150700 Glyma.16G151200 Glyma.16G151500 Glyma.16G151600 Glyma.16G151900 Glyma.16G152100 Glyma.16G152900
Glyma.16G153200 Glyma.16G154000 Glyma.16G154200 Glyma.16G154500 Glyma.16G155300 Glyma.16G156000 Glyma.16G156300 Glyma.16G156800 Glyma.16G156900 Glyma.16G157000 Glyma.16G157100 Glyma.16G157300 Glyma.16G158100 Glyma.16G159100 Glyma.16G159800 Glyma.16G160000 Glyma.16G160400 Glyma.16G160800 Glyma.16G162000 Glyma.16G162100 Glyma.16G162200 Glyma.16G162700 Glyma.16G162800 Glyma.16G163100 Glyma.16G163300
Glyma.16G163600 Glyma.16G163700 Glyma.16G163800 Glyma.16G164900 Glyma.16G165000 Glyma.16G165900 Glyma.16G166800 Glyma.16G167100 Glyma.16G167500 Glyma.16G167600 Glyma.16G167900 Glyma.16G168100 Glyma.16G168400 Glyma.16G168500 Glyma.16G169100 Glyma.16G169200 Glyma.16G169400 Glyma.16G169500 Glyma.16G169600 Glyma.16G169700 Glyma.16G170100 Glyma.16G170300 Glyma.16G170400 Glyma.16G171300 Glyma.16G171900
Glyma.16G172300 Glyma.16G172600 Glyma.16G174800 Glyma.16G175200 Glyma.16G175300 Glyma.16G175400 Glyma.16G175600 Glyma.16G176400 Glyma.16G177000 Glyma.16G178300 Glyma.16G178700 Glyma.16G178800 Glyma.16G179100 Glyma.16G179200 Glyma.16G179600 Glyma.16G180600 Glyma.16G181000 Glyma.16G181400 Glyma.16G181700 Glyma.16G181900 Glyma.16G182200 Glyma.16G182300 Glyma.16G183000 Glyma.16G185100 Glyma.16G187700
Glyma.16G188100 Glyma.16G189000 Glyma.16G190600 Glyma.16G191200 Glyma.16G193200 Glyma.16G194400 Glyma.16G194500 Glyma.16G194600 Glyma.16G194700 Glyma.16G194800 Glyma.16G195700 Glyma.16G195900 Glyma.16G196200 Glyma.16G196300 Glyma.16G196600 Glyma.16G196700 Glyma.16G197100 Glyma.16G197600 Glyma.16G197700 Glyma.16G198100 Glyma.16G198700 Glyma.16G199000 Glyma.16G199300 Glyma.16G199700 Glyma.16G200700
Glyma.16G200900 Glyma.16G201500 Glyma.16G202600 Glyma.16G202800 Glyma.16G202900 Glyma.16G203000 Glyma.16G203100 Glyma.16G203400 Glyma.16G203800 Glyma.16G204700 Glyma.16G205100 Glyma.16G206500 Glyma.16G206600 Glyma.16G208200 Glyma.16G208600 Glyma.16G209500 Glyma.16G210400 Glyma.16G210600 Glyma.16G211500 Glyma.16G212000 Glyma.16G212800 Glyma.16G213300 Glyma.16G213600 Glyma.16G213700 Glyma.16G214300
Glyma.16G214900 Glyma.16G215000 Glyma.16G215200 Glyma.16G215800 Glyma.16G215900 Glyma.16G216200 Glyma.16G216500 Glyma.16G216700 Glyma.16G216800 Glyma.16G217600 Glyma.16G218000 Glyma.16G218400 Glyma.16G218500 Glyma.16G218700 Glyma.16G218800 Glyma.16G219000 Glyma.16G220600 Glyma.16G221200 Glyma.16G221400 Glyma.16G222200 Glyma.17G000300 Glyma.17G000800 Glyma.17G001600 Glyma.17G001900 Glyma.17G002100
Glyma.17G002200 Glyma.17G002300 Glyma.17G002400 Glyma.17G002800 Glyma.17G003500 Glyma.17G004000 Glyma.17G004200 Glyma.17G004800 Glyma.17G006100 Glyma.17G006200 Glyma.17G008100 Glyma.17G008400 Glyma.17G009100 Glyma.17G009700 Glyma.17G009900 Glyma.17G010400 Glyma.17G010800 Glyma.17G011700 Glyma.17G012300 Glyma.17G012400 Glyma.17G013900 Glyma.17G014000 Glyma.17G014700 Glyma.17G014800 Glyma.17G015300
Glyma.17G015500 Glyma.17G015800 Glyma.17G016600 Glyma.17G016900 Glyma.17G017600 Glyma.17G017700 Glyma.17G018300 Glyma.17G018800 Glyma.17G019100 Glyma.17G019800 Glyma.17G020400 Glyma.17G021200 Glyma.17G021400 Glyma.17G022200 Glyma.17G022600 Glyma.17G022800 Glyma.17G023200 Glyma.17G023300 Glyma.17G023500 Glyma.17G023600 Glyma.17G023700 Glyma.17G024400 Glyma.17G024800 Glyma.17G024900 Glyma.17G025200
Glyma.17G026000 Glyma.17G026500 Glyma.17G027400 Glyma.17G027500 Glyma.17G029000 Glyma.17G029100 Glyma.17G029300 Glyma.17G030100 Glyma.17G030200 Glyma.17G030500 Glyma.17G030700 Glyma.17G031400 Glyma.17G031700 Glyma.17G031800 Glyma.17G032000 Glyma.17G032700 Glyma.17G033100 Glyma.17G033600 Glyma.17G033900 Glyma.17G034400 Glyma.17G035400 Glyma.17G036300 Glyma.17G036600 Glyma.17G037700 Glyma.17G037800
Glyma.17G038000 Glyma.17G039700 Glyma.17G039900 Glyma.17G040000 Glyma.17G040100 Glyma.17G041600 Glyma.17G041700 Glyma.17G043500 Glyma.17G043600 Glyma.17G043900 Glyma.17G044500 Glyma.17G044700 Glyma.17G045200 Glyma.17G045400 Glyma.17G045500 Glyma.17G046000 Glyma.17G046200 Glyma.17G046300 Glyma.17G046400 Glyma.17G046500 Glyma.17G046600 Glyma.17G047000 Glyma.17G047600 Glyma.17G048300 Glyma.17G048400
Glyma.17G048700 Glyma.17G050600 Glyma.17G051100 Glyma.17G051500 Glyma.17G051900 Glyma.17G053200 Glyma.17G053300 Glyma.17G053500 Glyma.17G053600 Glyma.17G054400 Glyma.17G054500 Glyma.17G055200 Glyma.17G055600 Glyma.17G055900 Glyma.17G056200 Glyma.17G056300 Glyma.17G057000 Glyma.17G057200 Glyma.17G057800 Glyma.17G058300 Glyma.17G058400 Glyma.17G058600 Glyma.17G058900 Glyma.17G059100 Glyma.17G059500
Glyma.17G059800 Glyma.17G061900 Glyma.17G062000 Glyma.17G062100 Glyma.17G062200 Glyma.17G062500 Glyma.17G063400 Glyma.17G063500 Glyma.17G063700 Glyma.17G063800 Glyma.17G064400 Glyma.17G064800 Glyma.17G065300 Glyma.17G066400 Glyma.17G067100 Glyma.17G067200 Glyma.17G067600 Glyma.17G067800 Glyma.17G068200 Glyma.17G068500 Glyma.17G070300 Glyma.17G070400 Glyma.17G070600 Glyma.17G070800 Glyma.17G072400
Glyma.17G073500 Glyma.17G074000 Glyma.17G074100 Glyma.17G074200 Glyma.17G074400 Glyma.17G074900 Glyma.17G075300 Glyma.17G075400 Glyma.17G076000 Glyma.17G076600 Glyma.17G076900 Glyma.17G078000 Glyma.17G078300 Glyma.17G078400 Glyma.17G078500 Glyma.17G078600 Glyma.17G078700 Glyma.17G079300 Glyma.17G079700 Glyma.17G080300 Glyma.17G080400 Glyma.17G081000 Glyma.17G083100 Glyma.17G083400 Glyma.17G083500
Glyma.17G084600 Glyma.17G084900 Glyma.17G085400 Glyma.17G086100 Glyma.17G086400 Glyma.17G086600 Glyma.17G087600 Glyma.17G087700 Glyma.17G088000 Glyma.17G088500 Glyma.17G088600 Glyma.17G089300 Glyma.17G089600 Glyma.17G090000 Glyma.17G090600 Glyma.17G091300 Glyma.17G091700 Glyma.17G091800 Glyma.17G091900 Glyma.17G092200 Glyma.17G092300 Glyma.17G092700 Glyma.17G092800 Glyma.17G093600 Glyma.17G093900
Glyma.17G094400 Glyma.17G094500 Glyma.17G094700 Glyma.17G095800 Glyma.17G096100 Glyma.17G097700 Glyma.17G098500 Glyma.17G101200 Glyma.17G101700 Glyma.17G102600 Glyma.17G102800 Glyma.17G103600 Glyma.17G103700 Glyma.17G104000 Glyma.17G104100 Glyma.17G104900 Glyma.17G106000 Glyma.17G106600 Glyma.17G107500 Glyma.17G107700 Glyma.17G108700 Glyma.17G109000 Glyma.17G109100 Glyma.17G109300 Glyma.17G109500
Glyma.17G110200 Glyma.17G110400 Glyma.17G111000 Glyma.17G111200 Glyma.17G111800 Glyma.17G111900 Glyma.17G112300 Glyma.17G113300 Glyma.17G115700 Glyma.17G115800 Glyma.17G116000 Glyma.17G117000 Glyma.17G117400 Glyma.17G117500 Glyma.17G117800 Glyma.17G118000 Glyma.17G119000 Glyma.17G119100 Glyma.17G119800 Glyma.17G120000 Glyma.17G120100 Glyma.17G120500 Glyma.17G120700 Glyma.17G122200 Glyma.17G123000
Glyma.17G124300 Glyma.17G124500 Glyma.17G125700 Glyma.17G126400 Glyma.17G127200 Glyma.17G127300 Glyma.17G128700 Glyma.17G129200 Glyma.17G130400 Glyma.17G131100 Glyma.17G131700 Glyma.17G132500 Glyma.17G133200 Glyma.17G133900 Glyma.17G134800 Glyma.17G135100 Glyma.17G135500 Glyma.17G135600 Glyma.17G136200 Glyma.17G137500 Glyma.17G137700 Glyma.17G138800 Glyma.17G139200 Glyma.17G139600 Glyma.17G140500
Glyma.17G141200 Glyma.17G141500 Glyma.17G142200 Glyma.17G142900 Glyma.17G143300 Glyma.17G143800 Glyma.17G143900 Glyma.17G144800 Glyma.17G145600 Glyma.17G145700 Glyma.17G146600 Glyma.17G147000 Glyma.17G148500 Glyma.17G148600 Glyma.17G148800 Glyma.17G149000 Glyma.17G149800 Glyma.17G151000 Glyma.17G151800 Glyma.17G151900 Glyma.17G152500 Glyma.17G153400 Glyma.17G154500 Glyma.17G155000 Glyma.17G155800
Glyma.17G157200 Glyma.17G157600 Glyma.17G157900 Glyma.17G158000 Glyma.17G158300 Glyma.17G158700 Glyma.17G159400 Glyma.17G160600 Glyma.17G161300 Glyma.17G161500 Glyma.17G161700 Glyma.17G162000 Glyma.17G162400 Glyma.17G162600 Glyma.17G163200 Glyma.17G163300 Glyma.17G163400 Glyma.17G163600 Glyma.17G163700 Glyma.17G164300 Glyma.17G164600 Glyma.17G164800 Glyma.17G164900 Glyma.17G165000 Glyma.17G166500
Glyma.17G166600 Glyma.17G167100 Glyma.17G167200 Glyma.17G167800 Glyma.17G168000 Glyma.17G169700 Glyma.17G170000 Glyma.17G170300 Glyma.17G170600 Glyma.17G170900 Glyma.17G171000 Glyma.17G171600 Glyma.17G172000 Glyma.17G172100 Glyma.17G172200 Glyma.17G172700 Glyma.17G172900 Glyma.17G173300 Glyma.17G173800 Glyma.17G175000 Glyma.17G175500 Glyma.17G175900 Glyma.17G176300 Glyma.17G176700 Glyma.17G178200
Glyma.17G178600 Glyma.17G180300 Glyma.17G180600 Glyma.17G180700 Glyma.17G181000 Glyma.17G181400 Glyma.17G182300 Glyma.17G182900 Glyma.17G183100 Glyma.17G183500 Glyma.17G183700 Glyma.17G184100 Glyma.17G184300 Glyma.17G184500 Glyma.17G185000 Glyma.17G187000 Glyma.17G187200 Glyma.17G187300 Glyma.17G187900 Glyma.17G188100 Glyma.17G188200 Glyma.17G188400 Glyma.17G188500 Glyma.17G189500 Glyma.17G190700
